Organism: Spirodela polyrhiza
Source: MapMan bin assignment (PLAZA 5.0)

Genes assigned to this bin (1):
- Spipo1G0037300

MapMan bin: RNA biosynthesis > RNA polymerase II-dependent transcription > transcription initiation > TFIIh basal transcription factor complex > core module > component TFB2
Identifier: 15.3.3.5.1.5
Parent bin: RNA biosynthesis > RNA polymerase II-dependent transcription > transcription initiation > TFIIh basal transcription factor complex > core module
